Oxidative phosphorylation - Odobenus rosmarus divergens (Pacific walrus)
KEGG pathway oro00190
Organism: Odobenus rosmarus divergens (Pacific walrus) (Eukaryotes > Animals > Mammals > Carnivora)
Derived from the reference map by orthology, which does not show that the pathway is active here.
Class: Metabolism > Energy metabolism

## Reactions
* Succinate + Quinone => Fumarate + Hydroquinone. Quinone + Succinate <=> Hydroquinone + Fumarate (R02164, EC 1.3.5.1). Catalysed by succinate dehydrogenase (ubiquinone) flavoprotein subunit: SDHA (101382073); succinate dehydrogenase (ubiquinone) iron-sulfur subunit: SDHB (101380075); succinate dehydrogenase (ubiquinone) cytochrome b560 subunit: SDHC (101369754), 101372902; succinate dehydrogenase (ubiquinone) membrane anchor subunit: SDHD (101369783).
* Ubiquinone + NADH + H+ => Ubiquinol + NAD+. Ubiquinone + NADH + H+ + 4 H+ <=> Ubiquinol + NAD+ + 4 H+ (R11945, EC 7.1.1.2). Catalysed by NADH dehydrogenase (ubiquinone) Fe-S protein 1: NDUFS1 (101369334); NADH dehydrogenase (ubiquinone) Fe-S protein 2: NDUFS2 (101367772); NADH dehydrogenase (ubiquinone) Fe-S protein 3: NDUFS3 (101372668); NADH dehydrogenase (ubiquinone) Fe-S protein 7: NDUFS7 (101373411); NADH dehydrogenase (ubiquinone) Fe-S protein 8: NDUFS8 (101376384); NADH dehydrogenase (ubiquinone) flavoprotein 1: NDUFV1 (101378216); NADH dehydrogenase (ubiquinone) flavoprotein 2: 101372239, 101376526, NDUFV2 (101379479), 101380104.
* Ubiquinone + Succinate <=> Ubiquinol + Fumarate (R13223, EC 1.3.5.1). Catalysed by succinate dehydrogenase (ubiquinone) flavoprotein subunit: SDHA; succinate dehydrogenase (ubiquinone) iron-sulfur subunit: SDHB.

## Other genes on the map
* 101381163: cytochrome b-c1 complex subunit Rieske, mitochondrial [K00411; EC 7.1.1.8]
* 101364292: cytochrome c1, heme protein, mitochondrial [K00413]
* 101374005: cytochrome b-c1 complex subunit 1, mitochondrial isoform X3 [K00414]
* 101363987: cytochrome b-c1 complex subunit 2, mitochondrial [K00415]
* 101372183: cytochrome b-c1 complex subunit 6, mitochondrial isoform X1 [K00416]
* 101377835: cytochrome b-c1 complex subunit 7 [K00417]
* 101386810: cytochrome b-c1 complex subunit 8 isoform X1 [K00418]
* 101377101: cytochrome b-c1 complex subunit 9 isoform X1 [K00419]
* 101371164: cytochrome b-c1 complex subunit 10 [K00420]
* PPA1 (101370945): inorganic pyrophosphatase [K01507; EC 3.6.1.1]
* PPA2 (101378747): inorganic pyrophosphatase 2, mitochondrial [K01507; EC 3.6.1.1]
* ATP4A (101368519): potassium-transporting ATPase alpha chain 1 [K01542; EC 7.2.2.19]
* ATP4B (101369365): potassium-transporting ATPase subunit beta [K01543; EC 7.2.2.19]
* ATP12A (101367449): potassium-transporting ATPase alpha chain 2 [K01544; EC 7.2.2.19]
* ATP5PB (101376811): ATP synthase F(0) complex subunit B1, mitochondrial [K02127]
* ATP5MC2 (101363343): ATP synthase F(0) complex subunit C2, mitochondrial isoform X2 [K02128]
* ATP5MC3 (101374909): ATP synthase F(0) complex subunit C3, mitochondrial [K02128]
* ATP5MC1 (101384384): ATP synthase F(0) complex subunit C1, mitochondrial isoform X1 [K02128]
* ATP5ME (101362411): ATP synthase subunit e, mitochondrial [K02129]
* 101362603: ATP synthase subunit f, mitochondrial-like isoform X1 [K02130]
* 101380677: ATP synthase subunit f, mitochondrial-like isoform X1 [K02130]
* 101385342: ATP synthase subunit f, mitochondrial-like [K02130]
* ATP5MF (105757055): ATP synthase subunit f, mitochondrial isoform X1 [K02130]
* 105758168: LOW QUALITY PROTEIN: ATP synthase subunit f, mitochondrial-like [K02130]
* 101363511: ATP synthase-coupling factor 6, mitochondrial [K02131]
* 101368325: ATP synthase-coupling factor 6, mitochondrial-like [K02131]
* 101370140: ATP synthase-coupling factor 6, mitochondrial-like [K02131]
* 101370166: ATP synthase-coupling factor 6, mitochondrial-like [K02131]
* ATP5PF (101378690): ATP synthase-coupling factor 6, mitochondrial isoform X1 [K02131]
* 101384422: ATP synthase-coupling factor 6, mitochondrial-like [K02131]
* ATP5F1A (101379937): ATP synthase subunit alpha, mitochondrial isoform X1 [K02132]
* ATP5F1B (101371290): ATP synthase subunit beta, mitochondrial [K02133; EC 7.1.2.2]
* ATP5F1D (101375723): ATP synthase subunit delta, mitochondrial isoform X1 [K02134]
* ATP5F1E (101366548): ATP synthase subunit epsilon, mitochondrial [K02135]
* ATP5F1C (101383079): ATP synthase subunit gamma, mitochondrial isoform X1 [K02136]
* ATP5PO (101383114): ATP synthase subunit O, mitochondrial isoform X1 [K02137]
* ATP5PD (101366435): ATP synthase subunit d, mitochondrial isoform X2 [K02138]
* 101369445: ATP synthase subunit d, mitochondrial-like [K02138]
* 101376724: ATP synthase subunit d, mitochondrial-like isoform X2 [K02138]
* 101377785: ATP synthase subunit g, mitochondrial [K02140]
* ATP5MG (101386844): ATP synthase subunit g, mitochondrial [K02140]
* ATP6V1H (101375398): V-type proton ATPase subunit H isoform X1 [K02144]
* ATP6V1A (101365768): V-type proton ATPase catalytic subunit A [K02145; EC 7.1.2.2]
* ATP6V0D1 (101363374): V-type proton ATPase subunit d 1 [K02146]
* ATP6V0D2 (101374455): V-type proton ATPase subunit d 2 [K02146]
* ATP6V1B2 (101379692): V-type proton ATPase subunit B, brain isoform [K02147]
* ATP6V1B1 (101386479): V-type proton ATPase subunit B, kidney isoform isoform X1 [K02147]
* ATP6V1C2 (101374595): V-type proton ATPase subunit C 2 isoform X1 [K02148]
* ATP6V1C1 (101379625): V-type proton ATPase subunit C 1 isoform X1 [K02148]
* ATP6V1D (101363014): V-type proton ATPase subunit D [K02149]
* ATP6V1E2 (101363332): V-type proton ATPase subunit E 2 [K02150]
* ATP6V1E1 (101370142): V-type proton ATPase subunit E 1 isoform X1 [K02150]
* 101383455: V-type proton ATPase subunit E 1-like isoform X1 [K02150]
* ATP6V1F (101383372): V-type proton ATPase subunit F [K02151]
* ATP6V1G2 (101366940): V-type proton ATPase subunit G 2 isoform X1 [K02152]
* ATP6V1G3 (101382997): V-type proton ATPase subunit G 3 [K02152]
* 101384010: V-type proton ATPase subunit G 1-like isoform X1 [K02152]
* ATP6V1G1 (101384685): V-type proton ATPase subunit G 1 [K02152]
* ATP6V0E2 (101374243): V-type proton ATPase subunit e 2 [K02153]
* ATP6V0E1 (101375691): V-type proton ATPase subunit e 1 [K02153]
* 101380850: V-type proton ATPase subunit e 1 [K02153]
* ATP6V0A1 (101374534): V-type proton ATPase 116 kDa subunit a isoform 1 isoform X2 [K02154]
* TCIRG1 (101376099): V-type proton ATPase 116 kDa subunit a isoform 3 [K02154]
* ATP6V0A4 (101381351): V-type proton ATPase 116 kDa subunit a isoform 4 [K02154]
* ATP6V0A2 (101382977): V-type proton ATPase 116 kDa subunit a isoform 2 [K02154]
* ATP6V0C (101377607): V-type proton ATPase 16 kDa proteolipid subunit [K02155]
* 101382467: V-type H+-transporting ATPase 16kDa proteolipid subunit [K02155]
* 101374864: protoheme IX farnesyltransferase, mitochondrial [K02257; EC 2.5.1.141]
* 101384133: cytochrome c oxidase assembly protein COX11, mitochondrial isoform X1 [K02258]
* COX15 (101386587): cytochrome c oxidase assembly protein COX15 homolog isoform X1 [K02259; EC 1.17.99.9]
* 101364805: cytochrome c oxidase copper chaperone [K02260]
* 101380146: cytochrome c oxidase subunit 4 isoform 2, mitochondrial [K02263]
* 101385433: cytochrome c oxidase subunit 4 isoform 1, mitochondrial [K02263]
* 101379645: cytochrome c oxidase subunit 5A, mitochondrial [K02264]
* 101378456: cytochrome c oxidase subunit 5B, mitochondrial [K02265]
* 101368213: cytochrome c oxidase subunit 6A1, mitochondrial [K02266]
* 101370880: cytochrome c oxidase subunit 6A2, mitochondrial [K02266]
* 101380265: cytochrome c oxidase subunit 6A1, mitochondrial [K02266]
* 101367693: cytochrome c oxidase subunit 6B1-like [K02267]
* 101374995: cytochrome c oxidase subunit 6B2 [K02267]
* 101378760: cytochrome c oxidase subunit 6B1-like [K02267]
* 101383067: cytochrome c oxidase subunit 6B1 [K02267]
* 101386797: cytochrome c oxidase subunit 6B1 [K02267]
* 101362231: cytochrome c oxidase subunit 6C [K02268]
* 101363251: cytochrome c oxidase subunit 6C [K02268]
* 101380418: cytochrome c oxidase subunit 6C-like [K02268]
* 101381368: cytochrome c oxidase subunit 6C [K02268]
* COX7A2L (101370311): cytochrome c oxidase subunit 7A-related protein, mitochondrial [K02270]
* 101375046: cytochrome c oxidase subunit 7A1, mitochondrial [K02270]
* 101376242: cytochrome c oxidase subunit 7A2, mitochondrial [K02270]
* 101384189: cytochrome c oxidase subunit 7A1, mitochondrial [K02270]
* 101370574: cytochrome c oxidase subunit 7B, mitochondrial [K02271]
* 101371666: cytochrome c oxidase subunit 7B, mitochondrial-like [K02271]
* 101377905: cytochrome c oxidase subunit 7B, mitochondrial isoform X1 [K02271]
* 101383837: cytochrome c oxidase subunit 7B2, mitochondrial [K02271]
* 101364208: cytochrome c oxidase subunit 7C, mitochondrial [K02272]
* 101365445: cytochrome c oxidase subunit 7C, mitochondrial [K02272]
* 101382755: cytochrome c oxidase subunit 7C, mitochondrial [K02272]
* 101366998: cytochrome c oxidase subunit 8A, mitochondrial-like [K02273]
* 101371104: cytochrome c oxidase subunit 8B, mitochondrial-like [K02273]
* 101380734: cytochrome c oxidase subunit 8A, mitochondrial [K02273]
* 101381439: cytochrome c oxidase subunit 8A, mitochondrial-like [K02273]
* 101384211: cytochrome c oxidase subunit 8A, mitochondrial-like [K02273]
* ATP6V0B (101365399): V-type proton ATPase 21 kDa proteolipid subunit isoform X1 [K03661]
* ATP6AP1 (101382296): V-type proton ATPase subunit S1 [K03662]
* NDUFS4 (101378518): NADH dehydrogenase [ubiquinone] iron-sulfur protein 4, mitochondrial [K03937]
* NDUFS5 (101368628): NADH dehydrogenase [ubiquinone] iron-sulfur protein 5 [K03938]
* NDUFS6 (101362780): NADH dehydrogenase [ubiquinone] iron-sulfur protein 6, mitochondrial [K03939]
* NDUFV3 (101363344): NADH dehydrogenase [ubiquinone] flavoprotein 3, mitochondrial isoform X1 [K03944]
* NDUFA1 (101365928): NADH dehydrogenase [ubiquinone] 1 alpha subcomplex subunit 1 [K03945]
* 101369899: NADH dehydrogenase [ubiquinone] 1 alpha subcomplex subunit 1-like [K03945]
* 101385824: NADH dehydrogenase [ubiquinone] 1 alpha subcomplex subunit 1-like [K03945]
* NDUFA2 (101376415): NADH dehydrogenase [ubiquinone] 1 alpha subcomplex subunit 2 [K03946]
* NDUFA3 (101371724): NADH dehydrogenase [ubiquinone] 1 alpha subcomplex subunit 3 [K03947]
* 105758207: LOW QUALITY PROTEIN: NADH dehydrogenase [ubiquinone] 1 alpha subcomplex subunit 3-like [K03947]
* COXFA4L2 (101377310): NADH dehydrogenase [ubiquinone] 1 alpha subcomplex subunit 4-like 2 isoform X2 [K03948]
* COXFA4 (101382387): cytochrome c oxidase subunit NDUFA4 [K03948]
* NDUFA5 (101363335): NADH dehydrogenase [ubiquinone] 1 alpha subcomplex subunit 5 isoform X1 [K03949]
* 101364725: NADH dehydrogenase [ubiquinone] 1 alpha subcomplex subunit 5 isoform X1 [K03949]
* 101364889: NADH dehydrogenase [ubiquinone] 1 alpha subcomplex subunit 5-like isoform X1 [K03949]
* 101377235: NADH dehydrogenase [ubiquinone] 1 alpha subcomplex subunit 5-like isoform X1 [K03949]
* NDUFA6 (101380078): NADH dehydrogenase [ubiquinone] 1 alpha subcomplex subunit 6 isoform X1 [K03950]
* NDUFA7 (101378881): LOW QUALITY PROTEIN: NADH dehydrogenase [ubiquinone] 1 alpha subcomplex subunit 7 [K03951]
* NDUFA8 (101368566): NADH dehydrogenase [ubiquinone] 1 alpha subcomplex subunit 8 [K03952]
* NDUFA9 (101376420): NADH dehydrogenase [ubiquinone] 1 alpha subcomplex subunit 9, mitochondrial [K03953]
* NDUFA10 (101386581): NADH dehydrogenase [ubiquinone] 1 alpha subcomplex subunit 10, mitochondrial [K03954]
* NDUFAB1 (101382523): acyl carrier protein, mitochondrial [K03955]
* NDUFA11 (101365566): NADH dehydrogenase [ubiquinone] 1 alpha subcomplex subunit 11 [K03956]
* NDUFB1 (101371446): LOW QUALITY PROTEIN: NADH dehydrogenase [ubiquinone] 1 beta subcomplex subunit 1 [K03957]
* 105757340: NADH dehydrogenase [ubiquinone] 1 beta subcomplex subunit 1 [K03957]
* NDUFB2 (101376585): NADH dehydrogenase [ubiquinone] 1 beta subcomplex subunit 2, mitochondrial [K03958]
* NDUFB3 (101367307): NADH dehydrogenase [ubiquinone] 1 beta subcomplex subunit 3 [K03959]
* NDUFB4 (101368539): NADH dehydrogenase [ubiquinone] 1 beta subcomplex subunit 4 [K03960]
* NDUFB5 (101367535): NADH dehydrogenase [ubiquinone] 1 beta subcomplex subunit 5, mitochondrial isoform X3 [K03961]
* NDUFB6 (101384656): NADH dehydrogenase [ubiquinone] 1 beta subcomplex subunit 6 isoform X1 [K03962]
* NDUFB7 (101386359): NADH dehydrogenase [ubiquinone] 1 beta subcomplex subunit 7 [K03963]
* NDUFB8 (101366380): NADH dehydrogenase [ubiquinone] 1 beta subcomplex subunit 8, mitochondrial isoform X1 [K03964]
* NDUFB9 (101385827): NADH dehydrogenase [ubiquinone] 1 beta subcomplex subunit 9 [K03965]
* NDUFB10 (101369135): NADH dehydrogenase [ubiquinone] 1 beta subcomplex subunit 10 [K03966]
* NDUFC1 (101367374): NADH dehydrogenase [ubiquinone] 1 subunit C1, mitochondrial [K03967]
* 101378304: NADH dehydrogenase [ubiquinone] 1 subunit C2 [K03968]
* 101386882: cytochrome c [K08738]
* 101386944: cytochrome c [K08738]
* NDUFB11 (101368895): NADH dehydrogenase [ubiquinone] 1 beta subcomplex subunit 11, mitochondrial [K11351]
* NDUFA12 (101370700): NADH dehydrogenase [ubiquinone] 1 alpha subcomplex subunit 12 isoform X1 [K11352]
* NDUFA13 (101362452): NADH dehydrogenase [ubiquinone] 1 alpha subcomplex subunit 13 [K11353]
* LHPP (101384724): phospholysine phosphohistidine inorganic pyrophosphate phosphatase [K11725; EC 3.6.1.1, 3.1.3.-]

## Modules complete in this genome
* NADH dehydrogenase (ubiquinone) Fe-S protein/flavoprotein complex, mitochondria (M00143)
* NADH dehydrogenase (ubiquinone) 1 alpha subcomplex (M00146)
* NADH dehydrogenase (ubiquinone) 1 beta subcomplex (M00147)
* Succinate dehydrogenase (ubiquinone) (M00148)
* V-type ATPase, eukaryotes (M00160)
